MapMan bin: Photosynthesis > photophosphorylation > chlororespiration > NADH dehydrogenase-like (NDH) complex > assembly and maintenance > Cpn60 chaperonin heterodimer > subunit beta
Species: Panicum hallii
Database: MapMan bin assignment (PLAZA 5.0)
Identifier: 1.1.8.1.6.2.2
Parent bin: Photosynthesis > photophosphorylation > chlororespiration > NADH dehydrogenase-like (NDH) complex > assembly and maintenance > Cpn60 chaperonin heterodimer

Genes assigned to this bin (3):
- Pahal.1G002500
- Pahal.4G349800
- Pahal.5G382200
